Protein biosynthesis > translation initiation > Pre-Initiation Complex (PIC) module > eIF2 Met-tRNA binding factor activity > eIF2-GDP recycling complex (eIF2B) > component eIF2B-beta
Eucalyptus grandis, MapMan bin assignment (PLAZA 5.0)

Identifier: 17.4.1.2.3.2
Parent bin: Protein biosynthesis > translation initiation > Pre-Initiation Complex (PIC) module > eIF2 Met-tRNA binding factor activity > eIF2-GDP recycling complex (eIF2B)

Genes assigned to this bin (1):
- LOC104454550 (translation initiation factor eIF-2B subunit beta)
